# RNA processing > pre-mRNA splicing > U2-type-intron-specific major spliceosome > U1 small nuclear ribonucleoprotein particle (snRNP) > pre-mRNA splicing regulator (DDX5)

Organism: Gossypium hirsutum
Source: MapMan bin assignment (PLAZA 5.0)

Genes assigned to this bin (6):
Gohir.A05G134500, Gohir.A10G060700, Gohir.A11G040400, Gohir.D05G136600, Gohir.D10G061800, Gohir.D11G043600

Identifier: 16.2.1.1.4
Parent bin: RNA processing > pre-mRNA splicing > U2-type-intron-specific major spliceosome > U1 small nuclear ribonucleoprotein particle (snRNP)
